Organism: Hordeum vulgare
Source: MapMan bin assignment (PLAZA 5.0)

Genes assigned to this bin (6):
Horvu_MOREX_4H01G135300, Horvu_MOREX_2H01G562200, Horvu_MOREX_6H01G361700, Horvu_MOREX_2H01G779500, Horvu_MOREX_2H01G620000, Horvu_MOREX_2H01G620100

MapMan bin: Solute transport > carrier-mediated transport > VIT family > iron cation transporter (VTL)
Identifier: 24.2.12.3
Parent bin: Solute transport > carrier-mediated transport > VIT family
